L-arginine biosynthesis in Paenibacillus rhizophilus

Class: Amino-acid biosynthesis. Proteins placed by automatic annotation (unreviewed entries).

Sub-pathway: N(2)-acetyl-L-ornithine from L-glutamate
Step 1 of 4: amino-acid N-acetyltransferase (EC 2.3.1.1); glutamate N-acetyltransferase (EC 2.3.1.35). Genes: argJ (EH198_16710, A0A3N9PUI8)
  L-glutamate + acetyl-CoA = N-acetyl-L-glutamate + CoA + H(+) [RHEA:24292]
  N(2)-acetyl-L-ornithine + L-glutamate = N-acetyl-L-glutamate + L-ornithine [RHEA:15349]
Step 2 of 4: acetylglutamate kinase (EC 2.7.2.8). Genes: argB (EH198_16715, A0A3N9P1K7)
  N-acetyl-L-glutamate + ATP = N-acetyl-L-glutamyl 5-phosphate + ADP [RHEA:14629]
Step 3 of 4: N-acetyl-gamma-glutamyl-phosphate reductase (EC 1.2.1.38). Genes: argC (EH198_16705, A0A3N9P1J9)
  N-acetyl-L-glutamate 5-semialdehyde + phosphate + NADP(+) = N-acetyl-L-glutamyl 5-phosphate + NADPH + H(+) [RHEA:21588]
Step 4 of 4: acetylornithine transaminase (EC 2.6.1.11). Genes: argD (EH198_16720, A0A3N9P4T5)
  N(2)-acetyl-L-ornithine + 2-oxoglutarate = N-acetyl-L-glutamate 5-semialdehyde + L-glutamate [RHEA:18049]

Sub-pathway: carbamoyl phosphate from bicarbonate
Step 1 of 1: carbamoyl-phosphate synthase (glutamine-hydrolyzing) (EC 6.3.5.5). Genes: carA (EH198_11315, A0A3N9P5Z0)
  hydrogencarbonate + L-glutamine + 2 ATP + H2O = carbamoyl phosphate + L-glutamate + 2 ADP + phosphate + 2 H(+) [RHEA:18633]
  L-glutamine + H2O = L-glutamate + NH4(+) [RHEA:15889]
Step 1 of 1: carbamoyl-phosphate synthase (glutamine-hydrolyzing) (EC 6.3.5.5); carbamoyl-phosphate synthase (ammonia) (EC 6.3.4.16). Genes: carB (EH198_11310, A0A3N9P8D1)
  hydrogencarbonate + L-glutamine + 2 ATP + H2O = carbamoyl phosphate + L-glutamate + 2 ADP + phosphate + 2 H(+) [RHEA:18633]
  hydrogencarbonate + NH4(+) + 2 ATP = carbamoyl phosphate + 2 ADP + phosphate + 2 H(+) [RHEA:18029]

Sub-pathway: L-arginine from L-ornithine and carbamoyl phosphate
Step 2 of 3: argininosuccinate synthase (EC 6.3.4.5). Genes: argG (EH198_16730, A0A3N9PY05)
  L-citrulline + L-aspartate + ATP = 2-(N(omega)-L-arginino)succinate + AMP + diphosphate + H(+) [RHEA:10932]
Step 3 of 3: argininosuccinate lyase (EC 4.3.2.1). Genes: argH (EH198_16735, A0A3N9P3R8)
  2-(N(omega)-L-arginino)succinate = fumarate + L-arginine [RHEA:24020]

Not placed at a step:
Other members. Genes: argR (EH198_21390, A0A3N9P0C4)
